Siroheme biosynthesis in Paragemmobacter straminiformis

Class: Porphyrin-containing compound metabolism. Proteins placed by automatic annotation (unreviewed entries).

Other members. Genes: cobA (H7F16_02225, A0A842I460), cobA (H7F16_07155, A0A842I616)
